# Mariniplasma anaerobium Mahy22

Carbohydrate-active enzymes of this genome, by CAZy family (locus or protein name [GenBank protein]).
Taxonomy ID: 2735436
Lineage: cellular organisms; Bacteria; Bacillati; Mycoplasmatota; Mollicutes; Acholeplasmatales; Acholeplasmataceae; Mariniplasma
Glycoside Hydrolases (GH) in 24 proteins; GlycosylTransferases (GT) in 7 proteins; Carbohydrate-Binding Modules (CBM) in 7 proteins

GH2
  MPAN_001800 (Lacz1) [BCR35287.1]
GH3
  MPAN_001810 [BCR35288.1]
  MPAN_017100 [BCR36817.1]
GH4
  MPAN_017270 (CelF) [BCR36834.1]
GH13
  MPAN_013530 [BCR36460.1]
  MPAN_013270 (MalL) [BCR36434.1]
  MPAN_013320 (MalS) [BCR36439.1]
  MPAN_001780 [BCR35285.1]
  MPAN_010980 (AglB) [BCR36205.1]
GH16
  MPAN_006910 [BCR35798.1]
  MPAN_006790 [BCR35786.1]
GH17
  MPAN_006090 [BCR35716.1]
  MPAN_006100 [BCR35717.1]
GH18
  MPAN_007850 [BCR35892.1]
GH20
  MPAN_009700 [BCR36077.1]
GH30
  MPAN_006740 (SrfJ) [BCR35781.1]
GH36
  MPAN_001790 [BCR35286.1]
GH77
  MPAN_013260 (MalM) [BCR36433.1]
GH94
  MPAN_006770 [BCR35784.1]
GH161
  MPAN_006810 [BCR35788.1]
GT2
  MPAN_009860 [BCR36093.1]
  MPAN_009730 [BCR36080.1]
GT4
  MPAN_009910 [BCR36098.1]
GT5
  MPAN_011080 (Glga_2) [BCR36215.1]
  MPAN_007350 (Glga_1) [BCR35842.1]
GT35
  MPAN_013330 [BCR36440.1]
GTnc
  MPAN_009850 [BCR36092.1]
CBM4+CBM4
  MPAN_006980 [BCR35805.1]
CBM4+CBM4+CBM4
  MPAN_006820 [BCR35789.1]
CBM34+GH13
  MPAN_013280 [BCR36435.1]
CBM41+CBM48+GH13
  MPAN_013380 (PulA) [BCR36445.1]
CBM48+GH13
  MPAN_013300 (GlgB) [BCR36437.1]
  MPAN_013310 (AmyX) [BCR36438.1]